Taurine and hypotaurine metabolism in Gardnerella piotii
Subsystem of 2792977.4 (emmamglass/bacterialvaginosis_interactions), a genome-scale metabolic model of Gardnerella piotii. It holds 3 reactions and 2 genes.
The model file names no subsystems; reactions are grouped by the subsystem or pathway that their identifiers have in BiGG, VMH, KEGG or MetaCyc, so a group may be only a fragment of its pathway.
Gene identifiers with a prefix, such as gvh:HMPREF9231_0975, appear to be sequence matches in KEGG and can belong to other species.

1. Acetyl-Coa:Phosphate Acetyltransferase (rxn34298_c), EC 2.3.1.8
   Phosphate + Acetyl-CoA <-> Acetylphosphate + CoA  (cytosol)
   Genes: gvh:HMPREF9231_0975

2. Acetate Kinase (Ec:2.7.2.1) (rxn34299_c), EC 2.7.2.15
   ATP + Acetate <-> ADP + Acetylphosphate  (cytosol)
   Genes: gvh:HMPREF9231_0976

3. Cysteamine:oxygen oxidoreductase (rxn01785_c), EC 1.13.11.19
   Cysteamine + O2 <-> Hypotaurine + H+  (cytosol)

Genes: gvh:HMPREF9231_0975, gvh:HMPREF9231_0976